A KEGG organism pathway
Organism: Periweissella cryptocerci (Prokaryotes > Bacteria > Bacilli > Periweissella)
The steps and any description are KEGG's general ones. This genome's genes are matched to them by orthology.
Only part of this genome's gene assignments is listed here.

## Interactions and regulation (reference wiring, genes placed by orthology)
* Key: -> activation, -| inhibition, => induced expression, =| repressed expression, --- binding, -+- dissociation, ..> indirect effect, -/- lost interaction, ... state change.
* EQG49_05480 [MMAB] -> Cob(II)alamin (binding/association)

## Genes
* EQG49_05480: cob(I)yrinic acid a,c-diamide adenosyltransferase [K00798; EC 2.5.1.17]

The pathway described above: Cobalamin transport and metabolism - Periweissella cryptocerci
KEGG pathway wei04980
Class: Organismal Systems > Digestive system
